Glycogen biosynthesis in Corynebacterium sanguinis

Class: Glycan biosynthesis. Proteins placed by automatic annotation (unreviewed entries).

Member: glucose-1-phosphate adenylyltransferase (EC 2.7.7.27). Genes: glgC (H0H28_00410, A0A6C1TX29)
  alpha-D-glucose 1-phosphate + ATP + H(+) = ADP-alpha-D-glucose + diphosphate [RHEA:12120]
Other members. Genes: glgB (H0H28_05665, A0A838WSI9)
